CMP phosphorylation

Organism: Phaseolus vulgaris
Source: CommonbeanCyc enzyme list, placed on PMN pathways by enzyme name (computationally predicted pathway/genome database)

Identifier: PWY-7205
Pathway class: Pyrimidine Nucleotide Salvage
Part of: superpathway of pyrimidine ribonucleosides salvage
Linked pathways: CMP -> pyrimidine ribonucleosides salvage I
Evidence in the reference record: experimental

Reactions in order:
1. ATP + CMP <=> ADP + CDP (EC 2.7.4.14, 2.7.4.25; RXN-11832)
   enzyme: CMP kinase, encoded by Phvul.011G004800, Phvul.010G040800
2. ATP + CDP => ADP + CTP (EC 2.7.4.6; CDPKIN-RXN)
   no enzyme is linked to this step in the database

Genes (2): Phvul.011G004800, Phvul.010G040800
